# Staurosporine biosynthesis - Burkholderia savannae
KEGG pathway bsav00404
Organism: Burkholderia savannae (Prokaryotes > Bacteria > Betaproteobacteria > Burkholderia)
The steps and any description are KEGG's general ones. This genome's genes are matched to them by orthology.
Class: Metabolism > Biosynthesis of other secondary metabolites

[Pyrrolnitrin biosynthesis, tryptophan => pyrrolnitrin (module M00790, complete in this genome)]
(1) L-Tryptophan => 7-Chloro-L-tryptophan. L-Tryptophan + FADH2 + Cl- + Oxygen + H+ <=> 7-Chloro-L-tryptophan + FAD + 2 H2O (R09570, EC 1.14.19.9). Catalysed by tryptophan 7-halogenase: WS86_22620.
(2) 7-Chloro-L-tryptophan => Monodechloroaminopyrrolnitrin. 7-Chloro-L-tryptophan + Oxygen <=> Monodechloroaminopyrrolnitrin + CO2 + 2 H2O (R11105). Catalysed by monodechloroaminopyrrolnitrin synthase: WS86_22615.
(3) Monodechloroaminopyrrolnitrin => Aminopyrrolnitrin. Monodechloroaminopyrrolnitrin + FADH2 + Cl- + Oxygen + H+ <=> Aminopyrrolnitrin + FAD + 2 H2O (R11106, EC 1.14.19.-). Catalysed by tetracycline 7-halogenase / FADH2 O2-dependent halogenase: WS86_22610.
(4) Aminopyrrolnitrin => Pyrrolnitrin. Aminopyrrolnitrin + 2 NADPH + 2 Oxygen + 2 H+ <=> Pyrrolnitrin + 2 NADP+ + 2 H2O (R11107, EC 1.14.13.-). Catalysed by aminopyrrolnitrin oxygenase: WS86_22605.

[Modules complete in this genome]
Pyrrolnitrin biosynthesis, tryptophan => pyrrolnitrin (M00790)
